L-tryptophan biosynthesis in Brassica rapa

Class: Amino-acid biosynthesis. Proteins placed by automatic annotation (unreviewed entries).

Sub-pathway: L-tryptophan from chorismate
Step 4 of 5: indole-3-glycerol-phosphate synthase (EC 4.1.1.48). Genes: Bra013209 (M4D9P9), Bra037502 (M4F8U0), BRAPAZ1V2_A06P46950.2 (A0A3P5YKQ4), BRAPAZ1V2_A03P44560.2 (A0A8D9GLS7)
  1-(2-carboxyphenylamino)-1-deoxy-D-ribulose 5-phosphate + H(+) = (1S,2R)-1-C-(indol-3-yl)glycerol 3-phosphate + CO2 + H2O [RHEA:23476]
Step 5 of 5: tryptophan synthase (EC 4.2.1.20). Genes: Bra002954 (M4CFH2), Bra007085 (M4CS93), Bra016829 (M4DK01), Bra016830 (M4DK02), Bra036254 (M4F598), Bra037230 (M4F819), BRAPAZ1V2_A09P12590.2 (A0A3P5YD72), Bra019075 (A0A3P6A2X8), BRAPAZ1V2_A09P01900.2 (A0A8D9FW29), BRAPAZ1V2_A08P35970.2 (A0A8D9HLK0)
  (1S,2R)-1-C-(indol-3-yl)glycerol 3-phosphate + L-serine = D-glyceraldehyde 3-phosphate + L-tryptophan + H2O [RHEA:10532]

Not placed at a step:
Other members. Genes: Bra000473 (M4C8E5), Bra005864 (M4CNS6), Bra009130 (M4CY33), Bra028753 (M4EIY8), BRAPAZ1V2_A02P01980.2 (A0A3P6AB78), BRAPAZ1V2_A10P31660.2 (A0A3P6CPW3), BRAPAZ1V2_A09P60020.2 (A0A8D9CV65), BRAPAZ1V2_A03P02410.2 (A0A8D9DR09), BRAPAZ1V2_A03P26120.2 (A0A8D9GIR7), BRAPAZ1V2_A08P35950.2 (A0A8D9HLR4), BRAPAZ1V2_A10P12720.2 (A0A8D9I5V6), BRAPAZ1V2_A03P58260.2 (A0A8D9LRU2)
